Dimethylallyl diphosphate biosynthesis in Flammeovirga aprica JL-4

Class: Isoprenoid biosynthesis. Proteins placed by automatic annotation (unreviewed entries).

Sub-pathway: dimethylallyl diphosphate from (2E)-4-hydroxy-3-methylbutenyl diphosphate
Step 1 of 1: 4-hydroxy-3-methylbut-2-enyl diphosphate reductase (EC 1.17.7.4). Genes: ispH (HHU12_01945, A0A7X9NZL9)
  dimethylallyl diphosphate + 2 oxidized [2Fe-2S]-[ferredoxin] + H2O = (2E)-4-hydroxy-3-methylbut-2-enyl diphosphate + 2 reduced [2Fe-2S]-[ferredoxin] + 2 H(+) [RHEA:24825]
  isopentenyl diphosphate + 2 oxidized [2Fe-2S]-[ferredoxin] + H2O = (2E)-4-hydroxy-3-methylbut-2-enyl diphosphate + 2 reduced [2Fe-2S]-[ferredoxin] + 2 H(+) [RHEA:24488]

Not placed at a step:
Other members. Genes: idi (HHU12_06390, A0A7X9P1N6)
